Organism: Manihot esculenta
Source: MapMan bin assignment (MapMan store resource 540)

Genes assigned to this bin (60):
LOC110600393, LOC110601425, LOC110601484, LOC110601490, LOC110603486, LOC110603866, LOC110604759, LOC110604802, LOC110604807, LOC110604925, LOC110605917, LOC110607126, LOC110609241, LOC110609830, LOC110609869, LOC110613162, LOC110618177, LOC110618288, LOC110620427, LOC110620573, LOC110621614, LOC110621616, LOC110621713, LOC110621898, LOC110622544,
LOC110623617, LOC110624180, LOC110624182, LOC110625910, LOC110625911, LOC110626912, LOC110627091, LOC110627190, LOC110627924, LOC110629358, LOC110629655, LOC110629732, LOC110629742, LOC110629743, LOC110630589, LOC122721528, LOC122721619, manes.01g141800, manes.02g044600, manes.03g108900, manes.04g073600, manes.06g009100, manes.14g040500, manes.14g164900, manes.17g085200,
manes.18g083700, manes.18g083800, manes.18g083900, manes.18g084000, manes.s024100, manes.s024300, manes.s024400, manes.s024500, manes.s024600, manes.s079700

MapMan bin: Enzyme classification > EC_2 transferases > EC_2.1 transferase transferring one-carbon group
Identifier: 50.2.1
Parent bin: Enzyme classification > EC_2 transferases
